Organism: Aegilops tauschii
Source: MapMan bin assignment (PLAZA 5.0)

Genes assigned to this bin (7):
AET2Gv20860000, AET6Gv20051600, AET7Gv20018700, AET7Gv20019200, AET7Gv20020400, AET7Gv20137500, AET7Gv20137900

MapMan bin: Carbohydrate metabolism > sucrose metabolism > degradation > invertase activities > acid beta-fructofuranosidase (VIN)
Identifier: 3.1.4.1.2
Parent bin: Carbohydrate metabolism > sucrose metabolism > degradation > invertase activities
